# Ltbp2
Organism: Mus musculus (translated from human by orthology)
Identifier: E9QNQ3

Regulation collected from pathway and interaction resources:
1. Ar (Androgen receptor) regulates transcription of Ltbp2 [HTRIdb; PMID 20610535]
2. Binding partners, no direction known: Abl1 [DOMINO, SPIKE; PMID 17474147]; Fbln5 [DOMINO, SPIKE; PMID 17581631]; Fyn [DOMINO, SPIKE; PMID 17474147]